Organism: Camptotheca acuminata
Source: CacuminataCyc enzyme list, placed on PMN pathways by enzyme name (computationally predicted pathway/genome database)

Reactions in order:
1. glycerone phosphate + NAD(P)H + H+ => sn-glycerol 3-phosphate + NAD(P)+ (EC 1.1.1.94)
   no enzyme is linked to this step in the database
2. an acyl-CoA + sn-glycerol 3-phosphate => a 2-lysophosphatidate + coenzyme A (EC 2.3.1.15)
   enzyme: acyl-CoA:sn-glycerol-3-phosphate 1-O-acyltransferase, encoded by CACGENE08767, CACGENE26506, CACGENE26606, CACGENE11931, CACGENE12488, CACGENE15419, CACGENE18737, CACGENE20187, CACGENE02533, CACGENE22230, CACGENE03040, CACGENE22850, CACGENE06436
3. an acyl-CoA + a 2-lysophosphatidate => a phosphatidate + coenzyme A (EC 2.3.1.51)
   enzyme: acyl-CoA:1-acyl-sn-glycerol-3-phosphate 2-O-acyltransferase, encoded by CACGENE08333, CACGENE11439, CACGENE27664, CACGENE27665, CACGENE27810, CACGENE17845, CACGENE18579, CACGENE18581, CACGENE01093, CACGENE01094, CACGENE01179, CACGENE20449, CACGENE20451, CACGENE20452, CACGENE20454, CACGENE22103, CACGENE23534, CACGENE05094
4. CTP + a phosphatidate + H+ => a CDP-diacylglycerol + diphosphate (EC 2.7.7.41)
   enzyme: CTP:phosphatidate cytidyltransferase, encoded by CACGENE17879, CACGENE19397, CACGENE01553, CACGENE02067, CACGENE02068, CACGENE03537, CACGENE06686
5. a CDP-diacylglycerol + sn-glycerol 3-phosphate => CMP + a phosphatidylglycerophosphate + H+ (EC 2.7.8.5)
   enzyme: phosphatidylglycerophosphate synthase, encoded by CACGENE18823, CACGENE06364
6. a phosphatidylglycerophosphate + H2O => a phosphatidylglycerol + phosphate (EC 3.1.3.27)
   enzyme: phosphatidylglycerophosphatase, encoded by CACGENE01900

Genes (41): CACGENE08767, CACGENE26506, CACGENE26606, CACGENE11931, CACGENE12488, CACGENE15419, CACGENE18737, CACGENE20187, CACGENE02533, CACGENE22230, CACGENE03040, CACGENE22850, CACGENE06436, CACGENE08333, CACGENE11439, CACGENE27664, CACGENE27665, CACGENE27810, CACGENE17845, CACGENE18579, CACGENE18581, CACGENE01093, CACGENE01094, CACGENE01179, CACGENE20449, CACGENE20451, CACGENE20452, CACGENE20454, CACGENE22103, CACGENE23534, CACGENE05094, CACGENE17879, CACGENE19397, CACGENE01553, CACGENE02067, CACGENE02068, CACGENE03537, CACGENE06686, CACGENE18823, CACGENE06364, CACGENE01900

This is the pathway phosphatidylglycerol biosynthesis II (non-plastidic)

Identifier: PWY4FS-8
Pathway class: Phosphatidylglycerol Biosynthesis
Sub-pathways: CDP-diacylglycerol biosynthesis I
Evidence in the reference record: computational

Summary (from the reference record of this pathway):
The biosynthesis of phosphatidylglycerol occurs at three subcellular locations, chloroplast, mitochondrion and ER. The chloroplastidic pathway (phosphatidylglycerol biosynthesis I (plastidic)) utilizes acyl-ACP as the acyl-donor [PMID 16774646], whereas the non-chloroplastidic pathway (depicted here) uses acyl-CoA as the acyl-donor.
